Organism: Aeromicrobium choanae. Proteins placed by automatic annotation (unreviewed entries).

Sub-pathway: carbamoyl phosphate from L-arginine
Step 1 of 2: arginine deiminase (EC 3.5.3.6). Genes: arcA (SAMN06295964_0421, A0A1T4YQH8)
  L-arginine + H2O = L-citrulline + NH4(+) [RHEA:19597]

Pathway: L-arginine degradation via ADI pathway (amino-acid degradation) in Aeromicrobium choanae.
